Organism: Echeneis naucrates. Proteins placed by automatic annotation (unreviewed entries).

Sub-pathway: N-formimidoyl-L-glutamate from L-histidine
Step 1 of 3: histidine ammonia-lyase (EC 4.3.1.3). Genes: hal (A0A665VRV2)
  L-histidine = trans-urocanate + NH4(+) [RHEA:21232]
Step 2 of 3: urocanate hydratase (EC 4.2.1.49). Genes: uroc1 (A0A665UY23)
  4-imidazolone-5-propanoate = trans-urocanate + H2O [RHEA:13101]

Pathway: L-histidine degradation into L-glutamate (amino-acid degradation) in Echeneis naucrates.
